Aminoacyl-tRNA synthetases in Winogradskyella PG-2

Genome GCF_000828715.1 (Bacteroidota); 20 of 26 orthologous groups present.

- AlaS, Alanyl-tRNA synthetase (COG0013; EC 6.1.1.7): WPG_RS10955 (WP_045472471.1, 871 aa)
  tRNA(Ala) + L-alanine + ATP = L-alanyl-tRNA(Ala) + AMP + diphosphate
- AsnS, Aspartyl/asparaginyl-tRNA synthetase (COG0017; EC 6.1.1.22): WPG_RS04775 (WP_045470037.1, 477 aa)
  tRNA(Asn) + L-asparagine + ATP = L-asparaginyl-tRNA(Asn) + AMP + diphosphate + H(+)
- ArgS, Arginyl-tRNA synthetase (COG0018; EC 6.1.1.19): WPG_RS02400 (WP_045468895.1, 590 aa)
  tRNA(Arg) + L-arginine + ATP = L-arginyl-tRNA(Arg) + AMP + diphosphate
- AspS, Aspartyl-tRNA synthetase (COG0173; EC 6.1.1.12): WPG_RS04885 (WP_045470077.1, 584 aa)
  tRNA(Asp) + L-aspartate + ATP = L-aspartyl-tRNA(Asp) + AMP + diphosphate
- CysS, Cysteinyl-tRNA synthetase (COG0215; EC 6.1.1.16): WPG_RS02150 (WP_045468789.1, 493 aa)
  tRNA(Cys) + L-cysteine + ATP = L-cysteinyl-tRNA(Cys) + AMP + diphosphate
- GatA, Asp-tRNAAsn/Glu-tRNAGln amidotransferase A subunit or related amidase (COG0154; EC 6.3.5.7): WPG_RS12320 (WP_045473115.1, 556 aa)
  L-glutamyl-tRNA(Gln) + L-glutamine + ATP + H2O = L-glutaminyl-tRNA(Gln) + L-glutamate + ADP + phosphate + H(+)
- GRS1, Glycyl-tRNA synthetase (COG0423; EC 6.1.1.14): WPG_RS07875 (WP_045471094.1, 512 aa)
  tRNA(Gly) + glycine + ATP = glycyl-tRNA(Gly) + AMP + diphosphate
- HisS, Histidyl-tRNA synthetase (COG0124; EC 6.1.1.21): WPG_RS12960 (WP_045473443.1, 456 aa)
  tRNA(His) + L-histidine + ATP = L-histidyl-tRNA(His) + AMP + diphosphate + H(+)
- IleS, Isoleucyl-tRNA synthetase (COG0060; EC 6.1.1.5): WPG_RS07720 (WP_045471037.1, 1134 aa)
  tRNA(Ile) + L-isoleucine + ATP = L-isoleucyl-tRNA(Ile) + AMP + diphosphate
- LeuS, Leucyl-tRNA synthetase (COG0495; EC 6.1.1.4): WPG_RS08090 (WP_045471173.1, 1012 aa)
  tRNA(Leu) + L-leucine + ATP = L-leucyl-tRNA(Leu) + AMP + diphosphate
- LysU, Lysyl-tRNA synthetase (class II) (COG1190; EC 6.1.1.6): WPG_RS03195 (WP_045469265.1, 562 aa)
  tRNA(Lys) + L-lysine + ATP = L-lysyl-tRNA(Lys) + AMP + diphosphate
- MetG, Methionyl-tRNA synthetase (COG0143; EC 6.1.1.10): WPG_RS07390 (WP_045470919.1, 688 aa)
  tRNA(Met) + L-methionine + ATP = L-methionyl-tRNA(Met) + AMP + diphosphate
- PheS, Phenylalanyl-tRNA synthetase alpha subunit (COG0016; EC 6.1.1.20): WPG_RS05365 (WP_045470207.1, 339 aa)
  tRNA(Phe) + L-phenylalanine + ATP = L-phenylalanyl-tRNA(Phe) + AMP + diphosphate + H(+)
- PheT, Phenylalanyl-tRNA synthetase beta subunit (COG0072; EC 6.1.1.20): WPG_RS13380 (WP_045473595.1, 808 aa)
  tRNA(Phe) + L-phenylalanine + ATP = L-phenylalanyl-tRNA(Phe) + AMP + diphosphate + H(+)
- ProS, Prolyl-tRNA synthetase (COG0442; EC 6.1.1.15): WPG_RS02120 (WP_045468775.1, 492 aa)
  tRNA(Pro) + L-proline + ATP = L-prolyl-tRNA(Pro) + AMP + diphosphate
- SerS, Seryl-tRNA synthetase (COG0172; EC 6.1.1.11): WPG_RS05210 (WP_045470161.1, 423 aa)
  (1) tRNA(Ser) + L-serine + ATP = L-seryl-tRNA(Ser) + AMP + diphosphate + H(+). (2) tRNA(Sec) + L-serine + ATP = L-seryl-tRNA(Sec) + AMP + diphosphate + H(+)
- TrpS, Tryptophanyl-tRNA synthetase (COG0180; EC 6.1.1.2): WPG_RS06730 (WP_045470734.1, 323 aa)
  tRNA(Trp) + L-tryptophan + ATP = L-tryptophyl-tRNA(Trp) + AMP + diphosphate + H(+)
- TyrS, Tyrosyl-tRNA synthetase (COG0162; EC 6.1.1.1): WPG_RS08165 (WP_045471197.1, 432 aa)
  tRNA(Tyr) + L-tyrosine + ATP = L-tyrosyl-tRNA(Tyr) + AMP + diphosphate + H(+)
- ThrS, Threonyl-tRNA synthetase (COG0441; EC 6.1.1.3): WPG_RS01200 (WP_045468307.1, 646 aa)
  tRNA(Thr) + L-threonine + ATP = L-threonyl-tRNA(Thr) + AMP + diphosphate + H(+)
- ValS, Valyl-tRNA synthetase (COG0525; EC 6.1.1.9): WPG_RS10145 (WP_045472105.1, 878 aa)
  tRNA(Val) + L-valine + ATP = L-valyl-tRNA(Val) + AMP + diphosphate
Not found in this genome: GatB (COG0064), GatC (COG0721), GlyS (COG0751), GlyQ (COG0752), LysS (COG1384), SepRS (COG2024)
